# Bacterial secretion system - Pseudomonas donghuensis
KEGG pathway pdw03070
Organism: Pseudomonas donghuensis (Prokaryotes > Bacteria > other Gammaproteobacteria > Pseudomonas)
Projected from a reference pathway through KEGG orthologs, so not all of it need apply to this organism.
Class: Environmental Information Processing > Membrane transport

Genes
BV82_2743: TolC family outer membrane protein [K12340]
BV82_3490: TolC family protein [K12340]
BV82_4245: TolC family outer membrane protein [K12340]
BV82_2002: TolC family outer membrane protein [K12340]
gspD (BV82_0433): type II secretion system secretin GspD [K02453]
BV82_0432: pilus assembly protein PilZ [K02452]
gspF (BV82_0435): type II secretion system inner membrane protein GspF [K02455]
gspG (BV82_0436): type II secretion system major pseudopilin GspG [K02456]
BV82_0437: prepilin-type N-terminal cleavage/methylation domain-containing protein [K02457]
BV82_0438: type II secretion system protein GspI [K02458]
BV82_0439: prepilin-type N-terminal cleavage/methylation domain-containing protein [K02459]
gspK (BV82_0428): type II secretion system minor pseudopilin GspK [K02460]
BV82_0440: type II secretion system protein GspL [K02461]
BV82_1635: type II/IV secretion system protein [K02454; EC 7.4.2.8]
tadA (BV82_0434): Flp pilus assembly complex ATPase component TadA [K02454; EC 7.4.2.8]
secD (BV82_0246): protein translocase subunit SecD [K03072]
secF (BV82_0247): protein translocase subunit SecF [K03074]
secE (BV82_1957): preprotein translocase subunit SecE [K03073]
secG (BV82_23185): preprotein translocase subunit SecG [K03075]
secY (BV82_1989): preprotein translocase subunit SecY [K03076]
yajC (BV82_0245): preprotein translocase subunit YajC [K03210]
yidC (BV82_2291): membrane protein insertase YidC [K03217]
secA (BV82_4628): preprotein translocase subunit SecA [K03070; EC 7.4.2.8]
ftsY (BV82_2531): signal recognition particle-docking protein FtsY [K03110]
secB (BV82_2613): protein-export chaperone SecB [K03071]
ffh (BV82_0453): signal recognition particle protein [K03106; EC 3.6.5.4]
BV82_2648: twin-arginine translocase TatA/TatE family subunit [K03116]
tatA (BV82_0427): twin-arginine translocase TatA/TatE family subunit [K03116]
tatB (BV82_2647): Sec-independent protein translocase subunit TatB [K03117]
tatB (BV82_0426): twin-arginine translocase subunit TatB [K03117]
tatC (BV82_2646): twin-arginine translocase subunit TatC [K03118]
tatC (BV82_0425): twin-arginine translocase subunit TatC [K03118]
BV82_1724: type VI secretion system tip protein VgrG [K11904]
BV82_1729: type VI secretion system tube protein Hcp [K11903]
tssJ (BV82_1734): type VI secretion system lipoprotein TssJ [K11906]
tssM (BV82_1737): type VI secretion system membrane subunit TssM [K11891]
BV82_1736: DotU family type VI secretion system protein [K11892]
tssH (BV82_1725): type VI secretion system ATPase TssH [K11907]
BV82_1740: protein kinase [K11912; EC 2.7.11.1]
tagH (BV82_1733): type VI secretion system-associated FHA domain protein TagH [K11913]
BV82_1739: serine/threonine-protein phosphatase [K11915; EC 3.1.3.16]
